Organism: Ureibacillus terrenus. Proteins placed by automatic annotation (unreviewed entries).

Other members. Genes: lspA (FKZ59_04235, A0A540V4K6)

Pathway: lipoprotein biosynthesis (signal peptide cleavage) (protein modification) in Ureibacillus terrenus.
